AGORA2 Bacteroides faecis ERR1203949: Propanoate metabolism
Organism: Bacteroides faecis ERR1203949
6 reactions and 11 genes.

1. Acetoacetyl Coenzyme A:Acetate Coa-Transferase, EC 6.2.1.16
   Acetoacetate + ATP + Coenzyme A -> Acetoacetyl-CoA + AMP + Diphosphate  (cytosol)
   Genes: unknown gene and (ERR1203949.contigs.RAST.CDS.4804 or ERR1203949.contigs.RAST.CDS.4314 or ERR1203949.contigs.RAST.CDS.1933 or ERR1203949.contigs.RAST.CDS.5079 or ERR1203949.contigs.RAST.CDS.1206)

2. Methylmalonyl-CoA mutase, EC 5.4.99.2
   Succinyl-CoA <-> (R)-methylmalonyl-CoA(5-)  (cytosol)
   Genes: ERR1203949.contigs.RAST.CDS.1285 or ERR1203949.contigs.RAST.CDS.1284

3. methylmalonyl-CoA epimerase, EC 5.1.99.1
   (R)-methylmalonyl-CoA(5-) <-> (S)-methylmalonyl-CoA(5-)  (cytosol)
   Genes: ERR1203949.contigs.RAST.CDS.4477

4. 2-Oxobutanoate formate lyase, EC 2.3.1.54
   2-Oxobutanoate + Coenzyme A -> Formate + Propanoyl-CoA  (cytosol)
   Genes: ERR1203949.contigs.RAST.CDS.754

5. Phosphate acetyltransferase, EC 2.3.1.8
   hydrogenphosphate + Propanoyl-CoA -> Coenzyme A + Propanoyl phosphate  (cytosol)
   Genes: ERR1203949.contigs.RAST.CDS.5297

6. Propionate kinase, EC 2.7.2.1
   ADP + Propanoyl phosphate <-> ATP + Propionate  (cytosol)
   Genes: ERR1203949.contigs.RAST.CDS.5296

Genes: ERR1203949.contigs.RAST.CDS.4804, ERR1203949.contigs.RAST.CDS.4314, ERR1203949.contigs.RAST.CDS.1933, ERR1203949.contigs.RAST.CDS.5079, ERR1203949.contigs.RAST.CDS.1206, ERR1203949.contigs.RAST.CDS.4477, ERR1203949.contigs.RAST.CDS.1285, ERR1203949.contigs.RAST.CDS.1284, ERR1203949.contigs.RAST.CDS.754, ERR1203949.contigs.RAST.CDS.5296, ERR1203949.contigs.RAST.CDS.5297